DUMP biosynthesis in Streptomyces kaniharaensis

Class: Pyrimidine metabolism. Proteins placed by automatic annotation (unreviewed entries).

Sub-pathway: dUMP from dCTP
Step 1 of 1: dCTP deaminase (dUMP-forming) (EC 3.5.4.30). Genes: dcd (F7Q99_13560, A0A6N7KP00)
  dCTP + 2 H2O = dUMP + NH4(+) + diphosphate [RHEA:19205]

Sub-pathway: dUMP from dCTP (dUTP route)
Step 2 of 2: dUTP diphosphatase (EC 3.6.1.23). Genes: dut (F7Q99_19110, A0A6N7KRR9)
  dUTP + H2O = dUMP + diphosphate + H(+) [RHEA:10248]
